Homologous recombination - Waddlia chondrophila
KEGG pathway wch03440
Organism: Waddlia chondrophila (Prokaryotes > Bacteria > Chlamydiota > Waddlia)
Derived from the reference map by orthology, which does not show that the pathway is active here.
Class: Genetic Information Processing > Replication and repair

Homologous recombination (HR) is essential for the accurate repair of DNA double-strand breaks (DSBs), potentially lethal lesions. HR takes place in the late S-G2 phase of the cell cycle and involves the generation of a single-stranded region of DNA, followed by strand invasion, formation of a Holliday junction, DNA synthesis using the intact strand as a template, branch migration and resolution. It is investigated that RecA/Rad51 family proteins play a central role. The breast cancer susceptibility protein Brca2 and the RecQ helicase BLM (Bloom syndrome mutated) are tumor suppressors that maintain genome integrity, at least in part, through HR.

Genes
recJ (wcw_1681): single-stranded-DNA-specific exonuclease RecJ [K07462; EC 3.1.-.-]
ssb (wcw_1382): Single-stranded DNA-binding protein [K03111]
wcw_0971: putative single-stranded DNA-binding protein [K03111]
wcw_1179: putative DNA replication and repair protein recF [K03629]
wcw_1587: putative DNA repair protein recO [K03584]
recR (wcw_1190): Recombination protein recR [K06187]
recA (wcw_1978): bacterial DNA recombination protein recA [K03553]
polA (wcw_1645): DNA polymerase I [K02335; EC 2.7.7.7]
ruvA (wcw_1787): Holliday junction ATP-dependent DNA helicase ruvA [K03550]
ruvB (wcw_0966): Holliday junction ATP-dependent DNA helicase ruvB [K03551; EC 5.6.2.4]
ruvC (wcw_1788): Holliday junction endonuclease RuvC [K01159; EC 3.1.21.10]
recB (wcw_0033): exodeoxyribonuclease V beta chain [K03582; EC 3.1.11.5]
recC (wcw_0032): exodeoxyribonuclease V gamma chain [K03583; EC 3.1.11.5]
recD1 (wcw_0034): exodeoxyribonuclease V alpha chain [K03581; EC 3.1.11.5]
recD3 (wcw_0772): exodeoxyribonuclease V, alpha subunit [K03581; EC 3.1.11.5]
dnaE (wcw_1523): DNA polymerase III, alpha subunit [K02337; EC 2.7.7.7]
dnaN (wcw_1180): DNA polymerase III, beta chain [K02338; EC 2.7.7.7]
dnaX (wcw_1423): DNA polymerase III, gamma and tau subunits [K02343; EC 2.7.7.7]
wcw_0980: putative DNA polymerase III delta subunit [K02340; EC 2.7.7.7]
wcw_1015: putative DNA polymerase III, delta' subunit [K02341; EC 2.7.7.7]
dnaQ3 (wcw_1703): DNA polymerase III epsilon chain [K02342; EC 2.7.7.7]
dnaQ1 (wcw_0615): DNA polymerase III, epsilon chain [K02342; EC 2.7.7.7]
wcw_1042: DNA polymerase III, chi subunit [K02339; EC 2.7.7.7]
priA (wcw_1358): Primosomal protein N' [K04066; EC 5.6.2.4]
